Proteasome - Mollisia scopiformis
KEGG pathway psco03050
Organism: Mollisia scopiformis (Eukaryotes > Fungi > Ascomycetes > Leotiomycetes)
Projected from a reference pathway through KEGG orthologs, so not all of it need apply to this organism.
Class: Genetic Information Processing > Folding, sorting and degradation

The proteasome is a protein-destroying apparatus involved in many essential cellular functions, such as regulation of cell cycle, cell differentiation, signal transduction pathways, antigen processing for appropriate immune responses, stress signaling, inflammatory responses, and apoptosis. It is capable of degrading a variety of cellular proteins in a rapid and timely fashion and most substrate proteins are modified by ubiquitin before their degradation by the proteasome. The proteasome is a large protein complex consisting of a proteolytic core called the 20S particle and ancillary factors that regulate its activity in various ways. The most common form is the 26S proteasome containing one 20S core particle and two 19S regulatory particles that enable the proteasome to degrade ubiquitinated proteins by an ATP-dependent mechanism. Another form is the immunoproteasome containing two 11S regulatory particles, PA28 alpha and PA28 beta, which are induced by interferon gamma under the conditions of intensified immune response. Other regulatory particles include PA28 gamma and PA200. Although PA28 gamma also belongs to a family of activators of the 20S proteasome, it is localized within the nucleus and forms a homoheptamer. PA28 gamma has been implicated in the regulation of cell cycle progression and apoptosis. PA200 has been identified as a large nuclear protein that stimulates proteasomal hydrolysis of peptides.

Genes
LY89DRAFT_783948: uncharacterized protein [K03033]
LY89DRAFT_636953: 26S proteasome non-ATPase regulatory subunit 9 [K06693]
LY89DRAFT_708960: 26S proteasome non-ATPase-like protein regulatory subunit 12 [K03035]
LY89DRAFT_619217: PCI-domain-containing protein [K03036]
LY89DRAFT_688022: proteasome regulatory particle, non-ATPase-like protein [K03037]
LY89DRAFT_690920: 26S proteasome regulatory subunit rpn-8 [K03038]
LY89DRAFT_686400: uncharacterized protein [K03039]
LY89DRAFT_634591: 26S proteasome regulatory subunit [K03030]
LY89DRAFT_698460: uncharacterized protein [K03031]
LY89DRAFT_695016: uncharacterized protein [K10881]
LY89DRAFT_243240: putative 26S proteasome non-ATPase regulatory subunit 4 [K03029]
LY89DRAFT_631905: 26S proteasome regulatory complex, non-ATPase subcomplex, Rpn1 subunit [K03028]
LY89DRAFT_627746: 26S proteasome regulatory complex, non-ATPase subcomplex, Rpn2/Psmd1 subunit [K03032]
LY89DRAFT_705316: uncharacterized protein [K06691]
LY89DRAFT_689173: 26S proteasome subunit P45 [K03061]
LY89DRAFT_737903: 26S protease regulatory subunit 6B [K03062]
LY89DRAFT_599638: 26S protease regulatory subunit 8 [K03066]
LY89DRAFT_297344: 26S proteasome subunit P45 [K03064]
LY89DRAFT_691327: 26S protease regulatory subunit 6A [K03065]
LY89DRAFT_689330: 26S proteasome subunit P45 [K03063]
LY89DRAFT_714910: uncharacterized protein [K06699]
LY89DRAFT_685677: N-terminal nucleophile aminohydrolase [K02730; EC 3.4.25.1]
LY89DRAFT_717859: 20S proteasome subunit Y7 [K02726; EC 3.4.25.1]
LY89DRAFT_688293: N-terminal nucleophile aminohydrolase [K02728; EC 3.4.25.1]
LY89DRAFT_684705: proteasome component PRE6 [K02731; EC 3.4.25.1]
LY89DRAFT_633210: 20S proteasome alpha subunit E [K02729; EC 3.4.25.1]
LY89DRAFT_594492: putative proteasome subunit alpha type-1 [K02725; EC 3.4.25.1]
LY89DRAFT_680892: N-terminal nucleophile aminohydrolase [K02727; EC 3.4.25.1]
LY89DRAFT_680759: proteasome-domain-containing protein [K02738; EC 3.4.25.1]
LY89DRAFT_680397: N-terminal nucleophile aminohydrolase [K02739; EC 3.4.25.1]
LY89DRAFT_680922: proteasome subunit beta type-3 [K02735; EC 3.4.25.1]
LY89DRAFT_351179: putative proteasome subunit beta type-2 [K02734; EC 3.4.25.1]
LY89DRAFT_683466: proteasome-domain-containing protein [K02737; EC 3.4.25.1]
LY89DRAFT_574721: N-terminal nucleophile aminohydrolase [K02732; EC 3.4.25.1]
LY89DRAFT_680544: proteasome endopeptidase complex, beta subunit [K02736; EC 3.4.25.1]
LY89DRAFT_697588: proteasome maturation factor UMP1 [K11599]
